A KEGG organism pathway
Organism: Tepidibacter aestuarii (Prokaryotes > Bacteria > Clostridia > Tepidibacter)
Derived from the reference map by orthology, which does not show that the pathway is active here.

Interactions and regulation (reference wiring, genes placed by orthology)
ptsI activates ptsH/crh/T8CH_0193 [ptsH] by phosphorylation.
ptsH/crh/T8CH_0193 [ptsH] activates crr, nagP, the complex of treP + crr and ptsG by phosphorylation.
crr is linked to D-Glucose 6-phosphate (relation type not given).
ptsG is linked to D-Glucose 6-phosphate (relation type not given).
nagP is linked to N-Acetyl-D-glucosamine 6-phosphate (relation type not given).
crr is linked to Maltose 6'-phosphate/D-Glucose 6-phosphate (relation type not given).
crr is linked to Arbutin 6-phosphate/Salicin 6-phosphate/6-Phospho-beta-D-glucosyl-(1,4)-D-glucose (relation type not given).
crr is linked to N-Acetylmuramic acid 6-phosphate (relation type not given).
The complex of treP + crr is linked to alpha,alpha'-Trehalose 6-phosphate (relation type not given).
ptsH/crh/T8CH_0193 [ptsH] activates fruA by phosphorylation.
D-Glucose is linked to crr (relation type not given).
fruK is linked to beta-D-Fructose 1,6-bisphosphate (relation type not given).
N-Acetyl-D-glucosamine is linked to nagP (relation type not given).
Maltose/D-Glucose is linked to crr (relation type not given).
D-Glucose/D-Glucoside is linked to ptsG (relation type not given).
Arbutin/Salicin/Cellobiose is linked to crr (relation type not given).
alpha,alpha-Trehalose is linked to the complex of treP + crr (relation type not given).
N-Acetylmuramate is linked to crr (relation type not given).

Genes
ptsI (T8CH_0911): phosphotransferase system (PTS) enzyme I [K08483; EC 2.7.3.9]
T8CH_0193: PTS HPr component phosphorylation site [K02784]
ptsH (T8CH_0910): histidine-containing phosphocarrier protein of the phosphotransferase system (PTS) (HPr protein) [K02784]
crh (T8CH_2972): catabolite repression HPr-like protein [K02784]
ptsG (T8CH_2645): phosphotransferase system (PTS) glucose-specific enzyme IICBA component [K20118; EC 2.7.1.199]
crr (T8CH_2789): Enzyme IIA(Glc) [K02777; EC 2.7.1.-]
nagP (T8CH_2792): phosphotransferase system (PTS) N-acetylglucosamine-specific enzyme IICB component [K02804; EC 2.7.1.193]
treP (T8CH_0733): phosphotransferase system (PTS) trehalose-specific enzyme IIBC component [K02819; EC 2.7.1.201]
fruA (T8CH_2651): phosphotransferase system (PTS) fructose-specific enzyme IIABC component [K02770; EC 2.7.1.202]
fruK (T8CH_2652): fructose-1-phosphate kinase [K00882; EC 2.7.1.56]

The pathway described above: Phosphotransferase system (PTS) - Tepidibacter aestuarii
KEGG pathway teb02060
Class: Environmental Information Processing > Membrane transport
